Organism: Homo sapiens
Evidence: text mining, prediction, high-throughput screens or automatic expansion of pathway diagrams; not curated as such by hand

Text-mined or predicted regulation:
Transcription factors without a cited paper, each regulates transcription of [this gene product]: HMBOX1 [ReMap, DoRothEA confidence D]

Target: LUZP6
Identifier: Q538Z0
Protein name: Leucine zipper protein 6